Glycerophospholipid metabolism - Heliomicrobium modesticaldum
KEGG pathway hmo00564
Organism: Heliomicrobium modesticaldum (Prokaryotes > Bacteria > Clostridia > Heliomicrobium)
Derived from the reference map by orthology, which does not show that the pathway is active here.
Class: Metabolism > Lipid metabolism

Reactions:
* 1,2-Diacyl-sn-glycerol => Phosphatidate. ATP + 1,2-Diacyl-sn-glycerol <=> ADP + Phosphatidate (R02240, EC 2.7.1.107). Catalysed by diacylglycerol kinase (ATP): dgkA (HM1_2449).
* Phosphatidylcholine => Choline phosphate + 1,2-Diacyl-sn-glycerol. Phosphatidylcholine + H2O <=> 1,2-Diacyl-sn-glycerol + Choline phosphate (R01312, EC 3.1.4.3). Catalysed by phospholipase C: HM1_3138.
* sn-Glycerol 3-phosphate <=> Glycerone phosphate. sn-Glycerol 3-phosphate + NAD+ <=> Glycerone phosphate + NADH + H+ (R00842, EC 1.1.1.94). Catalysed by glycerol-3-phosphate dehydrogenase (NAD(P)+): gpsA (HM1_1987).
* 1-Acyl-sn-glycerol 3-phosphate => Phosphatidate. Phosphatidate + CoA <=> 1-Acyl-sn-glycerol 3-phosphate + Acyl-CoA (R02241, EC 2.3.1.51). Catalysed by 1-acyl-sn-glycerol-3-phosphate acyltransferase: plsC (HM1_1929).
* sn-Glycerol 3-phosphate <=> Glycerone phosphate. sn-Glycerol 3-phosphate + NADP+ <=> Glycerone phosphate + NADPH + H+ (R00844, EC 1.1.1.94). Catalysed by glycerol-3-phosphate dehydrogenase (NAD(P)+): gpsA.
* sn-Glycerol 3-phosphate <=> Glycerone phosphate. sn-Glycerol 3-phosphate + FAD <=> Glycerone phosphate + FADH2 (R00848, EC 1.1.5.3). Catalysed by glycerol-3-phosphate dehydrogenase: glpA (HM1_1597); glycerol-3-phosphate dehydrogenase subunit B: glpB (HM1_1598); glycerol-3-phosphate dehydrogenase subunit C: glpC (HM1_1599).
* sn-Glycerol 3-phosphate => 1-Acyl-sn-glycerol 3-phosphate. Acyl phosphate + sn-Glycerol 3-phosphate <=> 1-Acyl-sn-glycerol 3-phosphate + Orthophosphate (R12241, EC 2.3.1.275). Catalysed by acyl phosphate:glycerol-3-phosphate acyltransferase: HM1_1986, HM1_2546.
* Phosphatidylethanolamine => Ethanolamine phosphate + 1,2-Diacyl-sn-glycerol. Phosphatidylethanolamine + H2O <=> 1,2-Diacyl-sn-glycerol + Ethanolamine phosphate (R02052, EC 3.1.4.3). Catalysed by phospholipase C: HM1_3138.
* Phosphatidylglycerol => 1,2-Diacyl-sn-glycerol + 1,2-Diacyl-sn-glycerol. Phosphatidylglycerol + H2O <=> 1,2-Diacyl-sn-glycerol + sn-Glycerol 3-phosphate (R02027, EC 3.1.4.3). Catalysed by phospholipase C: HM1_3138.

Modules complete in this genome:
* Phosphatidylethanolamine (PE) biosynthesis, PA => PS => PE (M00093)
